Cell wall organisation > cell wall proteins > hydroxyproline-rich glycoprotein activities > extensin activities > extensin glycosylation > extensin beta-1,2-arabinosyltransferase
Elaeis guineensis, MapMan bin assignment (PLAZA 5.0)

Identifier: 21.4.1.3.3.2
Parent bin: Cell wall organisation > cell wall proteins > hydroxyproline-rich glycoprotein activities > extensin activities > extensin glycosylation

Genes assigned to this bin (3):
- p5.00_sc00223_p0014
- p5.00_sc00223_p0013
- p5.00_sc00106_p0023
